A KEGG organism pathway
Organism: Myotis brandtii (Brandt's bat) (Eukaryotes > Animals > Mammals > Chiroptera)
The steps and any description are KEGG's general ones. This genome's genes are matched to them by orthology.

[Interactions and regulation (reference wiring, genes placed by orthology)]
  GSTP1 has lost its interaction with 2-Amino-1-methyl-6-phenylimidazo[4,5-b]pyridine.
  CDKN1B has lost its interaction with the complex of CDK2 + CCNE2.
  The complex of CDK2 + CCNE2 phosphorylates RB1.
  PTEN has lost its interaction with Phosphatidylinositol-3,4,5-trisphosphate.
  NKX3-1 has lost its interaction with AKT1/AKT2/AKT3.
  AKT1/AKT2/AKT3 activates MDM2, CHUK/IKBKB/IKBKG and MTOR by phosphorylation.
  AKT1/AKT2/AKT3 inhibits CASP9, BAD, FOXO1, CDKN1A, CDKN1B and GSK3B by phosphorylation.
  CHUK/IKBKB/IKBKG phosphorylates NFKBIA.
  MDM2 inhibits TP53.
  GSK3B inhibits ATF4 group (ATF4, CREB1, CREB5, CREB3, CREB3L1, CREB3L2, CREB3L3, CREB3L4) and CTNNB1 by phosphorylation.
  ATF4 group inhibits CREBBP/EP300.
  CREBBP/EP300 has lost its interaction with TP53.
  CTNNB1 inhibits CREBBP/EP300.
  CTNNB1 activates TCF7 group (TCF7, TCF7L1, TCF7L2, LEF1).
  TCF7 group induces expression of CCND1.
  E2F1/E2F2/E2F3 dissociates from RB1.
  EGF group (EGF, PDGFA, PDGFB, PDGFD, PDGFC, IGF1, TGFA, 102254396 [INS]) activates EGFR group (EGFR, FGFR1, PDGFRA, ERBB2, INSRR, IGF1R, PDGFRB, FGFR2).
  EGFR group activates PIK3CA group (PIK3CA, PIK3CD, PIK3CB, PIK3R1, PIK3R2, PIK3R3) and GRB2.
  PIK3CA group activates PDPK1 and AKT1/AKT2/AKT3 via Phosphatidylinositol-3,4,5-trisphosphate.
  PDPK1 activates AKT1/AKT2/AKT3 by phosphorylation.
  GRB2 activates SOS1/SOS2.
  SOS1/SOS2 activates HRAS/KRAS/NRAS.
  HRAS/KRAS/NRAS activates BRAF/RAF1/ARAF.
  BRAF/RAF1/ARAF activates MAP2K1/MAP2K2 by phosphorylation.
  MAP2K1/MAP2K2 activates MAPK1/MAPK3 by phosphorylation.
  MAPK1/MAPK3 acts indirectly on AR.
  NFKB1/RELA dissociates from NFKBIA.
  NFKB1/RELA induces expression of BCL2.
  Dihydrotestosterone activates the complex of AR + HSP90AB1/HSP90AA1/HSP90B1.
  The complex of AR + HSP90AB1/HSP90AA1/HSP90B1 activates AR.
  Testosterone activates the complex of AR + HSP90AB1/HSP90AA1/HSP90B1.
  Progesterone/Flutamide/Estradiol-17beta activates the complex of AR + HSP90AB1/HSP90AA1/HSP90B1.

[Genes]
  ATF4 (102238786): activating transcription factor 4 [K04374]
  IL1R2 (102239307): interleukin 1 receptor type 2 [K04387]
  BAD (102239479): BCL2 associated agonist of cell death [K02158]
  PDGFB (102239511): platelet derived growth factor subunit B [K17386]
  PIK3CA (102239669): phosphatidylinositol-4,5-bisphosphate 3-kinase catalytic subunit alpha [K00922; EC 2.7.1.153]
  AR (102239952): androgen receptor [K08557]
  PDGFD (102240259): platelet derived growth factor D [K05450]
  TCF7L1 (102240393): transcription factor 7 like 1 [K04490]
  MAP2K1 (102240696): mitogen-activated protein kinase kinase 1 [K04368; EC 2.7.12.2]
  CREB5 (102240701): cAMP responsive element binding protein 5 [K09047]
  PDGFRB (102241145): platelet derived growth factor receptor beta [K05089; EC 2.7.10.1]
  ARAF (102241454): A-Raf proto-oncogene, serine/threonine kinase [K08845; EC 2.7.11.1]
  ERG (102241511): ERG, ETS transcription factor [K09435]
  MTOR (102241670): mechanistic target of rapamycin [K07203; EC 2.7.11.1]
  CREB3 (102241829): cAMP responsive element binding protein 3 [K09048]
  GRB2 (102241832): growth factor receptor bound protein 2 [K04364]
  SRD5A2 (102242056): steroid 5 alpha-reductase 2 [K12344; EC 1.3.1.22]
  PIK3R1 (102242302): phosphoinositide-3-kinase regulatory subunit 1 [K02649]
  E2F1 (102242618): E2F transcription factor 1 [K17454]
  ERBB2 (102243033): erb-b2 receptor tyrosine kinase 2 [K05083; EC 2.7.10.1]
  ZEB1 (102243295): zinc finger E-box binding homeobox 1 [K09299]
  TMPRSS2 (102243544): transmembrane protease, serine 2 [K09633; EC 3.4.21.122]
  TP53 (102244768): tumor protein p53 [K04451]
  CREB3L1 (102244833): cAMP responsive element binding protein 3 like 1 [K09048]
  HSP90B1 (102244916): heat shock protein 90 beta family member 1 [K09487]
  KRAS (102244940): KRAS proto-oncogene, GTPase [K07827]
  CREB3L2 (102245296): cAMP responsive element binding protein 3 like 2 [K09048]
  MAP2K2 (102245571): mitogen-activated protein kinase kinase 2 [K04369; EC 2.7.12.2]
  MAPK1 (102245641): mitogen-activated protein kinase 1 [K04371; EC 2.7.11.24]
  TCF7L2 (102245737): transcription factor 7 like 2 [K04491]
  CDKN1A (102245891): cyclin dependent kinase inhibitor 1A [K06625]
  GSTP1 (102246313): glutathione S-transferase pi 1 [K23790; EC 2.5.1.18]
  SLC19A1 (102246491): solute carrier family 19 member 1 [K14609]
  CREB1 (102246867): cAMP responsive element binding protein 1 [K05870]
  NRAS (102247606): neuroblastoma RAS viral oncogene homolog [K07828]
  INSRR (102248233): insulin receptor related receptor [K05086; EC 2.7.10.1]
  PDGFC (102248385): platelet derived growth factor C [K05450]
  102248426: folate receptor alpha-like [K13649]
  BCL2 (102248597): BCL2, apoptosis regulator [K02161]
  102248730: folate receptor beta [K13649]
  GSK3B (102248758): glycogen synthase kinase 3 beta [K03083; EC 2.7.11.26]
  CCNE2 (102248984): cyclin E2 [K06626]
  PLAU (102249219): plasminogen activator, urokinase [K01348; EC 3.4.21.73]
  CREBBP (102249541): CREB binding protein [K04498; EC 2.3.1.48]
  TCF7 (102250528): transcription factor 7 (T-cell specific, HMG-box) [K02620]
  AKT1 (102251050): RAC-alpha serine/threonine-protein kinase [K04456; EC 2.7.11.1]
  CREB3L3 (102251355): cAMP responsive element binding protein 3 like 3 [K09048]
  SLC46A1 (102251643): solute carrier family 46 member 1 [K14613]
  RB1 (102251785): RB transcriptional corepressor 1 [K06618]
  IKBKG (102252013): inhibitor of nuclear factor kappa B kinase subunit gamma [K07210]
  CDKN1B (102252017): cyclin dependent kinase inhibitor 1B [K06624]
  IGF1 (102252071): insulin like growth factor 1 [K05459]
  SOS1 (102252301): SOS Ras/Rac guanine nucleotide exchange factor 1 [K03099]
  CTNNB1 (102252849): catenin beta 1 [K02105]
  102252870: stromelysin-1 [K01394; EC 3.4.24.17]
  PIK3CD (102252921): phosphatidylinositol-4,5-bisphosphate 3-kinase catalytic subunit delta [K00922; EC 2.7.1.153]
  PIK3R2 (102253405): phosphoinositide-3-kinase regulatory subunit 2 [K02649]
  IGF1R (102253516): insulin like growth factor 1 receptor [K05087; EC 2.7.10.1]
  PDGFA (102253551): platelet derived growth factor subunit A [K04359]
  FGFR1 (102253832): fibroblast growth factor receptor 1 [K04362; EC 2.7.10.1]
  FOXO1 (102253962): forkhead box O1 [K07201]
  RAF1 (102254003): Raf-1 proto-oncogene, serine/threonine kinase [K04366; EC 2.7.11.1]
  FGFR2 (102254053): fibroblast growth factor receptor 2 [K05093; EC 2.7.10.1]
  102254055: folate receptor alpha-like [K13649]
  102254078: stromelysin-1-like [K01394; EC 3.4.24.17]
  AKT2 (102254191): AKT serine/threonine kinase 2 [K04456; EC 2.7.11.1]
  102254396: insulin [K04526]
  AKT3 (102254864): AKT serine/threonine kinase 3 [K04456; EC 2.7.11.1]
  CASP9 (102254877): caspase 9 [K04399; EC 3.4.22.62]
  102255082: folate receptor alpha-like [K13649]
  MAPK3 (102255250): mitogen-activated protein kinase 3 [K04371; EC 2.7.11.24]
  NFKB1 (102255251): nuclear factor kappa B subunit 1 [K02580]
  PDGFRA (102255326): platelet derived growth factor receptor alpha [K04363; EC 2.7.10.1]
  102255389: folate receptor beta-like [K13649]
  LEF1 (102255910): lymphoid enhancer binding factor 1 [K04492]
  MDM2 (102256024): MDM2 proto-oncogene [K06643; EC 2.3.2.27]
  CDK2 (102256122): cyclin dependent kinase 2 [K02206; EC 2.7.11.22]
  NFKBIA (102256580): NFKB inhibitor alpha [K04734]
  E2F2 (102256714): E2F transcription factor 2 [K09389]
  SPINT1 (102257664): serine peptidase inhibitor, Kunitz type 1 [K15619]
  EGFR (102257758): epidermal growth factor receptor [K04361; EC 2.7.10.1]
  PTEN (102257838): phosphatase and tensin homolog [K01110; EC 3.1.3.16, 3.1.3.48, 3.1.3.67]
  CREB3L4 (102258024): cAMP responsive element binding protein 3 like 4 [K09048]
  PIK3R3 (102258430): phosphoinositide-3-kinase regulatory subunit 3 [K02649]
  FOLH1B (102258767): folate hydrolase 1B [K14592; EC 3.4.17.21]
  SOS2 (102259408): SOS Ras/Rho guanine nucleotide exchange factor 2 [K03099]
  E2F3 (102259711): E2F transcription factor 3 [K06620]
  MMP9 (102260281): matrix metallopeptidase 9 [K01403; EC 3.4.24.35]
  PIK3CB (102260487): phosphatidylinositol-4,5-bisphosphate 3-kinase catalytic subunit beta [K00922; EC 2.7.1.153]
  BRAF (102260644): B-Raf proto-oncogene, serine/threonine kinase [K04365; EC 2.7.11.1]
  EP300 (102260716): E1A binding protein p300 [K04498; EC 2.3.1.48]
  PLAT (102261113): plasminogen activator, tissue type [K01343; EC 3.4.21.68]
  HSP90AB1 (102261247): heat shock protein 90 alpha family class B member 1 [K04079]
  IKBKB (102261405): inhibitor of nuclear factor kappa B kinase subunit beta [K07209; EC 2.7.11.10]
  CHUK (102261467): conserved helix-loop-helix ubiquitous kinase [K04467; EC 2.7.11.10]
  NKX3-1 (102261950): homeobox protein Nkx-3.1 [K09348]
  TGFA (102262078): transforming growth factor alpha [K08774]
  PDPK1 (102262391): 3-phosphoinositide dependent protein kinase 1 [K06276; EC 2.7.11.1]
  ETV5 (102263257): ETS variant 5 [K15593]
  CCND1 (102263484): cyclin D1 [K04503]
  HRAS (102263667): HRas proto-oncogene, GTPase [K02833]
  RELA (102263790): RELA proto-oncogene, NF-kB subunit [K04735]
  HSP90AA1 (102263971): heat shock protein 90 alpha family class A member 1 [K04079]
  EGF (102264252): epidermal growth factor [K04357]

[Compounds on the reference map, across all species]
L-Glutamate; Androstenedione; Progesterone; Folate; Testosterone; Cortisol; Cortisone; Estradiol-17beta; N-Acetyl-L-aspartate; Dehydroepiandrosterone; Dihydrotestosterone; Phosphatidylinositol-3,4,5-trisphosphate; Flutamide; N-Acetylaspartylglutamate; 2-Amino-1-methyl-6-phenylimidazo[4,5-b]pyridine

This pathway is Prostate cancer - Myotis brandtii (Brandt's bat).
KEGG pathway myb05215
Class: Human Diseases > Cancer: specific types

Prostate cancer constitutes a major health problem in Western countries. It is the most frequently diagnosed cancer among men and the second leading cause of male cancer deaths. The identification of key molecular alterations in prostate-cancer cells implicates carcinogen defenses (GSTP1), growth-factor-signaling pathways (NKX3.1, PTEN, and p27), and androgens (AR) as critical determinants of the phenotype of prostate-cancer cells. Glutathione S-transferases (GSTP1) are detoxifying enzymes. Cells of prostatic intraepithelial neoplasia, devoid of GSTP1, undergo genomic damage mediated by carcinogens. NKX3.1, PTEN, and p27 regulate the growth and survival of prostate cells in the normal prostate. Inadequate levels of PTEN and NKX3.1 lead to a reduction in p27 levels and to increased proliferation and decreased apoptosis. Androgen receptor (AR) is a transcription factor that is normally activated by its androgen ligand. During androgen withdrawal therapy, the AR signal transduction pathway also could be activated by amplification of the AR gene, by AR gene mutations, or by altered activity of AR coactivators. Through these mechanisms, tumor cells lead to the emergence of androgen-independent prostate cancer.

[Diseases]
  Prostate cancer (H00024)

[Related pathways]
  Steroid hormone biosynthesis; MAPK signaling pathway; Cytokine-cytokine receptor interaction; Cell cycle; p53 signaling pathway; PI3K-Akt signaling pathway; Apoptosis; Folate transport and metabolism; Transcriptional misregulation in cancer
